Citric Acid Cycle in Corynebacterium glutamicum ATCC 13032
Subsystem of EMBL GEMs Corynebacterium glutamicum ATCC 13032, a genome-scale metabolic model of Corynebacterium glutamicum ATCC 13032. It holds 11 reactions and 12 genes.
The model file names no subsystems; reactions are grouped by the subsystem or pathway that their identifiers have in BiGG, VMH, KEGG or MetaCyc, so a group may be only a fragment of its pathway.

- Coenzyme A + S Succinyldihydrolipoamide → Succinyl-CoA + Dihydrolipoamide in the cytosol. Oxoglutarate dehydrogenase (dihydrolipoamide S-succinyltransferase) (EC 2.3.1.61), encoded by NP_601410.1.
- ATP + Coenzyme A + Succinate ⇌ ADP + Phosphate + Succinyl-CoA in the cytosol. Succinyl-CoA synthetase (ADP-forming) (EC 6.2.1.5), encoded by NP_601763.1 and NP_601764.2.
- Fumarate + H2O ⇌ L-Malate in the cytosol. Fumarase (EC 4.2.1.2), encoded by NP_600233.1.
- L-Malate + Nicotinamide adenine dinucleotide ⇌ H+ + Nicotinamide adenine dinucleotide - reduced + Oxaloacetate in the cytosol. Malate dehydrogenase (EC 1.1.1.37), encoded by NP_601581.1.
- Acetyl-CoA + H2O + Oxaloacetate → Citrate + Coenzyme A + H+ in the cytosol. Citrate synthase (EC 2.3.3.3), encoded by NP_599928.1 or NP_600058.1.
- Citrate ⇌ Isocitrate in the cytosol. Aconitase (EC 4.2.1.3), encoded by NP_600755.1.
- Isocitrate + Nicotinamide adenine dinucleotide phosphate ⇌ 2-Oxoglutarate + CO2 + Nicotinamide adenine dinucleotide phosphate - reduced in the cytosol. Isocitrate dehydrogenase (NADP) (EC 1.1.1.42), encoded by NP_599896.1.
- 2-Oxoglutarate + H+ → CO2 + Succinic semialdehyde in the cytosol. 2 oxoglutarate decarboxylase (EC 4.1.1.71), encoded by NP_600357.3.
- Citrate → Acetate + Oxaloacetate in the cytosol. Citrate lyase (EC 4.1.3.6), encoded by NP_600091.1.
- L-Malate + Ubiquinone-8 → Oxaloacetate + Ubiquinol-8 in the cytosol. Malate dehydrogenase (ubiquinone 8 as acceptor), encoded by NP_601207.1.
- L-Malate + Menaquinone 8 → Menaquinol 8 + Oxaloacetate in the cytosol. Malate dehydrogenase (menaquinone 8 as acceptor), encoded by NP_601207.1.

Genes: NP_600755.1, NP_601410.1, NP_600091.1, NP_599928.1, NP_600058.1, NP_600233.1, NP_599896.1, NP_601581.1, NP_601207.1, NP_600357.3, NP_601763.1, NP_601764.2